L-tryptophan degradation via kynurenine pathway in Bradyrhizobium jicamae

Class: Amino-acid degradation. Proteins placed by automatic annotation (unreviewed entries).

Sub-pathway: L-kynurenine from L-tryptophan
Step 1 of 2: tryptophan 2,3-dioxygenase (EC 1.13.11.11). Genes: kynA (CQ12_16245, A0A0R3M5X0)
  L-tryptophan + O2 = N-formyl-L-kynurenine [RHEA:24536]
